A KEGG organism pathway
Organism: Pseudomonas amygdali (Prokaryotes > Bacteria > other Gammaproteobacteria > Pseudomonas)
Projected from a reference pathway through KEGG orthologs, so not all of it need apply to this organism.

Reactions:
* 1D-myo-Inositol 3-phosphate => myo-Inositol. 1D-myo-Inositol 3-phosphate + H2O <=> myo-Inositol + Orthophosphate (R01187, EC 3.1.3.25). Catalysed by myo-inositol-1(or 4)-monophosphatase: BKM19_009080, BKM19_026265.
* Inositol 1-phosphate => myo-Inositol. Inositol 1-phosphate + H2O <=> myo-Inositol + Orthophosphate (R01185, EC 3.1.3.25). Catalysed by myo-inositol-1(or 4)-monophosphatase: BKM19_009080, BKM19_026265.
* myo-Inositol <=> 2,4,6/3,5-Pentahydroxycyclohexanone. myo-Inositol + NAD+ <=> 2,4,6/3,5-Pentahydroxycyclohexanone + NADH + H+ (R01183, EC 1.1.1.18). Catalysed by myo-inositol 2-dehydrogenase / D-chiro-inositol 1-dehydrogenase: BKM19_017270, BKM19_019145.
* 2,4,6/3,5-Pentahydroxycyclohexanone <=> 3D-3,5/4-Trihydroxycyclohexane-1,2-dione. 2,4,6/3,5-Pentahydroxycyclohexanone <=> 3D-3,5/4-Trihydroxycyclohexane-1,2-dione + H2O (R02782, EC 4.2.1.44). Catalysed by inosose dehydratase: iolE (BKM19_019170).
* 3D-3,5/4-Trihydroxycyclohexane-1,2-dione => 5-Deoxy-D-glucuronate. 3D-3,5/4-Trihydroxycyclohexane-1,2-dione + H2O <=> 5-Deoxy-D-glucuronate (R08603, EC 3.7.1.22). Catalysed by 3D-(3,5/4)-trihydroxycyclohexane-1,2-dione acylhydrolase (decyclizing): iolD (BKM19_019150).
* 5-Deoxy-D-glucuronate <=> 2-Deoxy-5-keto-D-gluconic acid (R08503, EC 5.3.1.30). Catalysed by 5-deoxy-glucuronate isomerase: iolB (BKM19_019165).
* 2-Deoxy-5-keto-D-gluconic acid => 2-Deoxy-5-keto-D-gluconic acid 6-phosphate. 2-Deoxy-5-keto-D-gluconic acid + ATP <=> 2-Deoxy-5-keto-D-gluconic acid 6-phosphate + ADP (R05661, EC 2.7.1.92). Catalysed by 5-dehydro-2-deoxygluconokinase: iolC (BKM19_019175).
* 3-Oxopropanoate => Acetyl-CoA. 3-Oxopropanoate + CoA + NAD+ <=> Acetyl-CoA + CO2 + NADH + H+ (R00705, EC 1.2.1.18, 1.2.1.27). Catalysed by malonate-semialdehyde dehydrogenase (acetylating) / methylmalonate-semialdehyde dehydrogenase: mmsA (BKM19_019160), mmsA (BKM19_005055), mmsA (BKM19_005140).
* 3-Oxopropanoate => Acetyl-CoA. 3-Oxopropanoate + CoA + NADP+ <=> Acetyl-CoA + CO2 + NADPH + H+ (R00706, EC 1.2.1.18). Catalysed by malonate-semialdehyde dehydrogenase (acetylating) / methylmalonate-semialdehyde dehydrogenase: mmsA.
* Glycerone phosphate => D-Glyceraldehyde 3-phosphate. D-Glyceraldehyde 3-phosphate <=> Glycerone phosphate (R01015, EC 5.3.1.1). Catalysed by triosephosphate isomerase (TIM): BKM19_024645.
* myo-Inositol 4-phosphate => myo-Inositol. myo-Inositol 4-phosphate + H2O <=> myo-Inositol + Orthophosphate (R01186, EC 3.1.3.25). Catalysed by myo-inositol-1(or 4)-monophosphatase: BKM19_009080, BKM19_026265.
* Phytic acid => D-myo-Inositol 1,2,4,5,6-pentakisphosphate. Phytic acid + H2O <=> D-myo-Inositol 1,2,4,5,6-pentakisphosphate + Orthophosphate (R03371, EC 3.1.3.8). Catalysed by 3-phytase: BKM19_018085.
* 1D-chiro-Inositol <=> 1-Keto-D-chiro-inositol. 1D-chiro-Inositol + NAD+ <=> 1-Keto-D-chiro-inositol + NADH + H+ (R09951, EC 1.1.1.369). Catalysed by myo-inositol 2-dehydrogenase / D-chiro-inositol 1-dehydrogenase: BKM19_017270, BKM19_019145.
* 1-Keto-D-chiro-inositol <=> 2,4,6/3,5-Pentahydroxycyclohexanone (R09952, EC 5.3.99.11). Catalysed by 2-keto-myo-inositol isomerase: BKM19_019155.

Name of this pathway: Inositol phosphate metabolism - Pseudomonas amygdali
KEGG pathway pamg00562
Class: Metabolism > Carbohydrate metabolism
